Transport, Outer Membrane Porin in Pseudonocardia spinosispora DSM 44797
Subsystem of EMBL GEMs Pseudonocardia spinosispora DSM 44797, a genome-scale metabolic model of Pseudonocardia spinosispora DSM 44797. It holds 57 reactions and 1 gene.
The model file names no subsystems; reactions are grouped by the subsystem or pathway that their identifiers have in BiGG, VMH, KEGG or MetaCyc, so a group may be only a fragment of its pathway.

1. 3 hydroxyphenylacetic acid transport via diffusion extracellular to periplasm
   3 Hydroxyphenylacetic acid [extracellular space] <-> 3 Hydroxyphenylacetic acid [periplasm]
   Genes: WP_028938175.1

2. LalaDgluMdap (tripeptide) transport via diffusion (extracellular to periplasm)
   L-alanine-D-glutamate-meso-2,6-diaminoheptanedioate [extracellular space] <-> L-alanine-D-glutamate-meso-2,6-diaminoheptanedioate [periplasm]

3. LalaDgluMdapDala (pentapeptide) transport via diffusion (extracellular to periplasm)
   L-alanine-D-glutamate-meso-2,6-diaminoheptanedioate-D-alanine [extracellular space] <-> L-alanine-D-glutamate-meso-2,6-diaminoheptanedioate-D-alanine [periplasm]

4. 5-Dehydro-D-gluconate transport via diffusion (extracellular to periplasm)
   5-Dehydro-D-gluconate [extracellular space] <-> 5-Dehydro-D-gluconate [periplasm]

5. Agmatine transport via diffusion (extracellular to periplasm)
   Agmatine [extracellular space] <-> Agmatine [periplasm]

6. Alpha-ketoglutarate transport via diffusion (extracellular to periplasm)
   2-Oxoglutarate [extracellular space] <-> 2-Oxoglutarate [periplasm]

7. Allantoin transport via diffusion (extracellular to periplasm)
   Allantoin [extracellular space] <-> Allantoin [periplasm]

8. Arsenite transport via diffusion (extracellular to periplasm)
   Arsenite [extracellular space] <-> Arsenite [periplasm]

9. L-aspartate transport via diffusion (extracellular to periplasm)
   L-Aspartate [extracellular space] <-> L-Aspartate [periplasm]

10. Butanesulfonate transport via diffusion (extracellular to periplasm)
   Butanesulfonate [extracellular space] <-> Butanesulfonate [periplasm]

11. Cadmium (Cd+2) transport via diffusion (extracellular to periplasm)
   Cadmium [extracellular space] <-> Cadmium [periplasm]

12. L-Cysteinylglycine transport via diffusion (extracellular to periplasm)
   Cys-Gly [extracellular space] <-> Cys-Gly [periplasm]

13. Choline transport via diffusion (extracellular to periplasm)
   Choline [extracellular space] <-> Choline [periplasm]

14. Citrate transport via diffusion (extracellular to periplasm)
   Citrate [extracellular space] <-> Citrate [periplasm]

15. Cobalt (Co+2) transport via diffusion (extracellular to periplasm)
   Co2+ [extracellular space] <-> Co2+ [periplasm]

16. D-Alanine transport via diffusion (extracellular to periplasm)
   D-Alanine [extracellular space] <-> D-Alanine [periplasm]

17. D-arabinose transport via diffusion (extracellular to periplasm)
   D Arabinose [extracellular space] <-> D Arabinose [periplasm]
   Genes: WP_028938175.1

18. Decanoate transport via diffusion (extracellular to periplasm)
   Decanoate (n-C10:0) [extracellular space] <-> Decanoate (n-C10:0) [periplasm]

19. D-lactate transport via diffusion (extracellular to periplasm)
   D-Lactate [extracellular space] <-> D-Lactate [periplasm]

20. Ethanolamine transport via diffusion (extracellular)
   Ethanolamine [extracellular space] <-> Ethanolamine [periplasm]

21. Ethanesulfonate transport via diffusion (extracellular to periplasm)
   Ethanesulfonate [extracellular space] <-> Ethanesulfonate [periplasm]

22. Iron (II) transport via diffusion (extracellular to periplasm)
   Fe2+ [extracellular space] <-> Fe2+ [periplasm]

23. D-fructose transport via diffusion (extracellular to periplasm)
   D-Fructose [extracellular space] <-> D-Fructose [periplasm]

24. Fumarate transport via diffusion (extracellular to periplasm)
   Fumarate [extracellular space] <-> Fumarate [periplasm]

25. Glycero-3-phosphoethanolamine transport via diffusion (extracellular to periplasm)
   Sn-Glycero-3-phosphoethanolamine [extracellular space] <-> Sn-Glycero-3-phosphoethanolamine [periplasm]

26. L-galactonate transport via diffusion (extracellular to periplasm)
   L-Galactonate [extracellular space] <-> L-Galactonate [periplasm]

27. D-galacturonate transport via diffusion (extracellular to periplasm)
   D-Galacturonate [extracellular space] <-> D-Galacturonate [periplasm]

28. Glucose transport via diffusion (extracellular to periplasm)
   D-Glucose [extracellular space] <-> D-Glucose [periplasm]

29. Glycine betaine transport via diffusion (extracellular to periplasm)
   Glycine betaine [extracellular space] <-> Glycine betaine [periplasm]

30. Glycerol-3-phosphate transport via diffusion (extracellular to periplasm)
   Glycerol 3-phosphate [extracellular space] <-> Glycerol 3-phosphate [periplasm]

31. H2O transport via diffusion (extracellular to periplasm)
   H2O [extracellular space] <-> H2O [periplasm]
   Genes: none (spontaneous)

32. H2s transport via diffusion (extracellular to periplasm)
   Hydrogen sulfide [extracellular space] <-> Hydrogen sulfide [periplasm]

33. L-idonate transport via diffusion (extracellular to periplasm)
   L-Idonate [extracellular space] <-> L-Idonate [periplasm]

34. Inositol transport via diffusion (extracellular to periplasm)
   Myo-Inositol [extracellular space] <-> Myo-Inositol [periplasm]

35. Isethionate transport via diffusion (extracellular to periplasm)
   Isethionic acid [extracellular space] <-> Isethionic acid [periplasm]

36. L-lactate transport via diffusion (extracellular to periplasm)
   L-Lactate [extracellular space] <-> L-Lactate [periplasm]

37. D-Malate transport via diffusion (extracellular to periplasm)
   D-Malate [extracellular space] <-> D-Malate [periplasm]

38. Malate transport via diffusion (extracellular to periplasm)
   L-Malate [extracellular space] <-> L-Malate [periplasm]

39. Magnesium (Mg+2) transport via diffusion (extracellular to periplasm)
   Magnesium [extracellular space] <-> Magnesium [periplasm]

40. Methanesulfonate transport via diffusion (extracellular to periplasm)
   Methanesulfonate [extracellular space] <-> Methanesulfonate [periplasm]

41. Ammonia transport via diffusion (extracellular to periplasm)
   Ammonium [extracellular space] <-> Ammonium [periplasm]
   Genes: none (spontaneous)

42. Nickel transport via diffusion (extracellular to periplasm)
   Nickel [extracellular space] <-> Nickel [periplasm]

43. Oxaloacetate transport via diffusion extracellular to periplasm, EC 5.3.2.2
   Oxaloacetate [extracellular space] <-> Oxaloacetate [periplasm]

44. Octanoate transport via diffusion (extracellular to periplasm)
   Octanoate (n-C8:0) [extracellular space] <-> Octanoate (n-C8:0) [periplasm]

45. Orotate transport via diffusion (extracellular to periplasm)
   Orotate [extracellular space] <-> Orotate [periplasm]

46. L-phenylalanine transport via diffusion (extracellular to periplasm)
   L-Phenylalanine [extracellular space] <-> L-Phenylalanine [periplasm]

47. L-Prolinylglycine transport via diffusion (extracellular to periplasm)
   L-Prolinylglycine [extracellular space] <-> L-Prolinylglycine [periplasm]

48. Pyridoxamine transport via diffusion (extracellular)
   Pyridoxamine [extracellular space] <-> Pyridoxamine [periplasm]

49. Ribose transport via diffusion (extracellular to periplasm)
   D-Ribose [extracellular space] <-> D-Ribose [periplasm]

50. Shikimate transport via diffusion (extracellular to periplasm)
   Shikimate [extracellular space] <-> Shikimate [periplasm]

51. Spermidine transport via diffusion (extracellular to periplasm)
   Spermidine [extracellular space] <-> Spermidine [periplasm]

52. Succinate transport via diffusion (extracellular to periplasm)
   Succinate [extracellular space] <-> Succinate [periplasm]

53. Sulfoaceate transport via diffusion (extracellular to periplasm)
   Sulfoacetate [extracellular space] <-> Sulfoacetate [periplasm]

54. D-tartrate transport via diffusion (extracellular to periplasm)
   D-tartrate [extracellular space] <-> D-tartrate [periplasm]

55. Tetrathionate transport via diffusion extracellular to periplasm
   Tetrathionate [extracellular space] <-> Tetrathionate [periplasm]

56. L-tryptophan transport via diffusion (extracellular to periplasm)
   L-Tryptophan [extracellular space] <-> L-Tryptophan [periplasm]

57. D-xylose transport via diffusion (extracellular to periplasm)
   D-Xylose [extracellular space] <-> D-Xylose [periplasm]